MapMan bin: DNA damage response > homologous recombination repair (HR) > DNA resection MRE11-RAD50-NBS1 (MRN) complex > component MRE11
Species: Daucus carota
Database: MapMan bin assignment (PLAZA 5.0)
Identifier: 14.3.3.1
Parent bin: DNA damage response > homologous recombination repair (HR) > DNA resection MRE11-RAD50-NBS1 (MRN) complex

Genes assigned to this bin (1):
- DCAR_018424
